# Ribosome - Lysobacter arenosi
KEGG pathway lare03010
Organism: Lysobacter arenosi (Prokaryotes > Bacteria > other Gammaproteobacteria > Lysobacter)
The steps and any description are KEGG's general ones. This genome's genes are matched to them by orthology.
Only part of this genome's gene assignments is listed here.
Class: Genetic Information Processing > Translation

[Genes]
  rplA (HIV01_008840): large subunit ribosomal protein L1 [K02863]
  rplJ (HIV01_008835): large subunit ribosomal protein L10 [K02864]
  rplK (HIV01_008845): large subunit ribosomal protein L11 [K02867]
  rplM (HIV01_010450): large subunit ribosomal protein L13 [K02871]
  rplN (HIV01_008740): large subunit ribosomal protein L14 [K02874]
  rplO (HIV01_008695): large subunit ribosomal protein L15 [K02876]
  rplP (HIV01_008755): large subunit ribosomal protein L16 [K02878]
  rplQ (HIV01_008665): large subunit ribosomal protein L17 [K02879]
  rplR (HIV01_008710): large subunit ribosomal protein L18 [K02881]
  rplS (HIV01_006940): large subunit ribosomal protein L19 [K02884]
  rplB (HIV01_008775): large subunit ribosomal protein L2 [K02886]
  rplT (HIV01_000895): large subunit ribosomal protein L20 [K02887]
  rplU (HIV01_007105): large subunit ribosomal protein L21 [K02888]
  rplV (HIV01_008765): large subunit ribosomal protein L22 [K02890]
  rplW (HIV01_008780): large subunit ribosomal protein L23 [K02892]
  rplX (HIV01_008735): large subunit ribosomal protein L24 [K02895]
  HIV01_008895: 50S ribosomal protein L25/general stress protein Ctc [K02897]
  rpmA (HIV01_007100): large subunit ribosomal protein L27 [K02899]
  rpmB (HIV01_013070): large subunit ribosomal protein L28 [K02902]
  rpmC (HIV01_008750): large subunit ribosomal protein L29 [K02904]
  rplC (HIV01_008790): large subunit ribosomal protein L3 [K02906]
  rpmD (HIV01_008700): large subunit ribosomal protein L30 [K02907]
  rpmF (HIV01_001965): large subunit ribosomal protein L32 [K02911]
  rpmG (HIV01_013075): large subunit ribosomal protein L33 [K02913]
  rpmH (HIV01_014000): large subunit ribosomal protein L34 [K02914]
  rpmI (HIV01_000890): large subunit ribosomal protein L35 [K02916]
  ykgO (HIV01_005610): large subunit ribosomal protein L36 [K02919]
  rplD (HIV01_008785): large subunit ribosomal protein L4 [K02926]
  rplE (HIV01_008730): large subunit ribosomal protein L5 [K02931]
  rplF (HIV01_008715): large subunit ribosomal protein L6 [K02933]
  rplL (HIV01_008830): large subunit ribosomal protein L7/L12 [K02935]
  rplI (HIV01_004110): large subunit ribosomal protein L9 [K02939]
  rpsA (HIV01_005600): small subunit ribosomal protein S1 [K02945]
  rpsJ (HIV01_008795): small subunit ribosomal protein S10 [K02946]
  rpsK (HIV01_008680): small subunit ribosomal protein S11 [K02948]
  rpsL (HIV01_008815): small subunit ribosomal protein S12 [K02950]
  rpsM (HIV01_008685): small subunit ribosomal protein S13 [K02952]
  rpsN (HIV01_008725): small subunit ribosomal protein S14 [K02954]
  rpsO (HIV01_003265): small subunit ribosomal protein S15 [K02956]
  rpsP (HIV01_006955): small subunit ribosomal protein S16 [K02959]
  rpsQ (HIV01_008745): small subunit ribosomal protein S17 [K02961]
  rpsR (HIV01_004105): small subunit ribosomal protein S18 [K02963]
  rpsS (HIV01_008770): small subunit ribosomal protein S19 [K02965]
  rpsB (HIV01_007430): small subunit ribosomal protein S2 [K02967]
  rpsT (HIV01_007090): small subunit ribosomal protein S20 [K02968]
  rpsU (HIV01_015265): small subunit ribosomal protein S21 [K02970]
  rpsC (HIV01_008760): small subunit ribosomal protein S3 [K02982]
  rpsD (HIV01_008675): small subunit ribosomal protein S4 [K02986]
  rpsE (HIV01_008705): small subunit ribosomal protein S5 [K02988]
  rpsF (HIV01_004100): small subunit ribosomal protein S6 [K02990]
  rpsG (HIV01_008810): small subunit ribosomal protein S7 [K02992]
  rpsH (HIV01_008720): small subunit ribosomal protein S8 [K02994]
  rpsI (HIV01_010445): small subunit ribosomal protein S9 [K02996]
